A pathway in Sus scrofa.

How the pathway is wired (the order is not curated; it follows the arrows of the diagram):
1. LEP binds LEPR
2. LEPR stimulates POMC (PMID 17196040)
3. POMC stimulates MC4R
4. MC4R stimulates SIM1 (PMID 17196040)
5. MC4R stimulates BDNF (PMID 17196040)
6. SIM1 binds ARNT (PMID 11782478, 9020169)
7. BDNF stimulates NTRK2 (PMID 17196040)
8. (INSR, GHSR, LEPR) inhibits NPY (PMID 17196040)
9. (INSR, GHSR, LEPR) stimulates AGRP (PMID 17196040)
10. AGRP inhibits MC4R (PMID 17196040)
11. INS binds INSR
12. INSR stimulates POMC (PMID 17196040)
13. GHRL binds GHSR

Members (14): NPY, ARNT, LEP, SIM1, GHRL, MC4R, POMC, BDNF, INSR, AGRP, GHSR, INS, NTRK2, LEPR

This is the pathway: 6q16 copy number variation
Organism: Sus scrofa. WikiPathways WP5400.
This pathway was inferred from Homo sapiens pathway WP5400.gpml (WP5400_r140835) with a 100.0% conversion rate.
Classified as: Down syndrome; disease pathway; melanocortin system pathway; leptin system pathway

SIM1 is the only gene found in the region 6q12 (chr6:100,836,750-100,911,811). A deletion or loss of function results in developmental delay and neuropsyschiatric disorders as well as severe obesity. SIM1 is a transcription factor responsible for several processes in neurogenesis and is stimulated by the leptin-melanocortin pathway.

Linked pathways: Leptin / melanocortin pathway
References:
- Mutch DM et al. (2006) Unraveling the genetics of human obesity. PLoS Genet. PMID 17196040
- Probst MR et al. (1997) Two murine homologs of the Drosophila single-minded protein that interact with the mouse aryl hydrocarbon receptor nuclear translocator protein. J Biol Chem. PMID 9020169
- Woods SL et al. (2002) Differential activities of murine single minded 1 (SIM1) and SIM2 on a hypoxic response element. Cross-talk between basic helix-loop-helix/per-Arnt-Sim homology transcription factors. J Biol Chem. PMID 11782478